Valine, leucine and isoleucine degradation in Methanosarcina acetivorans C2A
Subsystem of KBase model GCF_000007345.1, a genome-scale metabolic model of Methanosarcina acetivorans C2A. It holds 3 reactions and 1 gene.
The model file names no subsystems; reactions are grouped by the subsystem or pathway that their identifiers have in BiGG, VMH, KEGG or MetaCyc, so a group may be only a fragment of its pathway.

- 2-Oxoglutarate + L-Isoleucine <-> L-Glutamate + 3MOP in the cytosol. L-Isoleucine:2-oxoglutarate aminotransferase (EC 2.6.1.42), encoded by ilvE.
- 2-Oxoglutarate + L-Valine <-> L-Glutamate + 3-Methyl-2-oxobutanoate in the cytosol. L-Valine:2-oxoglutarate aminotransferase (EC 2.6.1.42, 2.6.1.6), encoded by ilvE.
- 2-Oxoglutarate + L-Leucine <-> L-Glutamate + 4MOP in the cytosol. L-Leucine:2-oxoglutarate aminotransferase (EC 2.6.1.42, 2.6.1.6, 2.6.1.67), encoded by ilvE.